PlantCoreMetabolism v2.0.0 (sshameer/Vallarino_et_al_2021): lysinedegradationII
Organism: Solanum lycopersicum
3 reactions.

reaction | equation | compartment | EC | gene rule | PMID
ALLYSINE_DEHYDROG_RXN_c: ALLYSINE-DEHYDROG-RXN:NIL | NAD + Allysine + H2O -> NADH + 2 H+ + CPD-468 | cytoplasm | 1.2.1.31 | - | -
2_AMINOADIPATE_AMINOTRANSFERASE_RXN_c: 2-AMINOADIPATE-AMINOTRANSFERASE-RXN:2-aminoadipate aminotransferase | 2-KETOGLUTARATE + CPD-468 -> L-Glutamate + 2K-ADIPATE | cytoplasm | 2.6.1.39 | - | -
2_KETO_ADIPATE_DEHYDROG_RXN_m: 2-KETO-ADIPATE-DEHYDROG-RXN:NIL | 2K-ADIPATE + CO-A + NAD -> CARBON-DIOXIDE + GLUTARYL-COA + NADH | mitochondrion | - | - | -